Organism: Cardamine hirsuta
Source: MapMan bin assignment (PLAZA 5.0)

Genes assigned to this bin (13):
CARHR008310 CARHR008320 CARHR019040 CARHR025980 CARHR061400 CARHR086230 CARHR093800 CARHR107630 CARHR119740 CARHR174910 CARHR174980 CARHR224710 CARHR249410

MapMan bin: Solute transport > channels > anion channel (QUAC/ALMT)
Identifier: 24.3.11
Parent bin: Solute transport > channels
